Pathway: RNA polymerase - Candidatus Desulfobacillus denitrificans
KEGG pathway ddz03020
Organism: Candidatus Desulfobacillus denitrificans (Prokaryotes > Bacteria > Betaproteobacteria > Desulfobacillus)
Derived from the reference map by orthology, which does not show that the pathway is active here.
Class: Genetic Information Processing > Transcription

Genes:
DSYM_26650: DNA-directed RNA polymerase subunit beta [K03043; EC 2.7.7.6]
DSYM_26640: DNA-directed RNA polymerase subunit beta [K03046; EC 2.7.7.6]
DSYM_26320: DNA-directed RNA polymerase subunit alpha [K03040; EC 2.7.7.6]
DSYM_01000: DNA-directed RNA polymerase subunit omega [K03060; EC 2.7.7.6]
